Galactose metabolism in Heyndrickxia oleronia

Class: Carbohydrate metabolism. Proteins placed by automatic annotation (unreviewed entries).

Member: galactokinase (EC 2.7.1.6). Genes: galK (BWZ43_20460, A0A8E2I5M0)
  alpha-D-galactose + ATP = alpha-D-galactose 1-phosphate + ADP + H(+) [RHEA:13553]
Member: UDP-glucose--hexose-1-phosphate uridylyltransferase (EC 2.7.7.12). Genes: galT (BWZ43_20470, A0A8E2I941)
  alpha-D-galactose 1-phosphate + UDP-alpha-D-glucose = alpha-D-glucose 1-phosphate + UDP-alpha-D-galactose [RHEA:13989]
Member: UDP-glucose 4-epimerase (EC 5.1.3.2). Genes: BWZ43_22890 (A0A8E2LBL7), BWZ43_20465 (A0A8E2LDT8)
  UDP-alpha-D-glucose = UDP-alpha-D-galactose [RHEA:22168]
